Asparagine biosynthesis in Verminephrobacter eiseniae EF01-2

Genome GCF_000015565.1 (Betaproteobacteria); 1 of 2 orthologous groups present.

- AsnB, Asparagine synthetase B (glutamine-hydrolyzing) (COG0367; EC 6.3.5.4): VEIS_RS23490 (WP_011812516.1, 584 aa)
Not found in this genome: AsnA (COG2502)
